One subsystem of EMBL GEMs Thiohalomonas denitrificans HLD2, a genome-scale metabolic model of Thiohalomonas denitrificans HLD2: 187 reactions and 23 genes (part 1 of 2).
The model file names no subsystems; reactions are grouped by the subsystem or pathway that their identifiers have in BiGG, VMH, KEGG or MetaCyc, so a group may be only a fragment of its pathway.

reaction | equation | compartment | EC | gene rule | PMID
Acyl-(acyl carrier protein):phosphate acyltransferase (C12:0) | Dodecanoyl-ACP (n-C12:0ACP) + H+ + Phosphate -> Acyl carrier protein + Dodecanoly-phosphate (n-C12:0) | cytosol | - | WP_092996259.1 or (WP_092995527.1 and WP_092996259.1) | -
Acyl-phosphate:glycerol-3-phosphate acyltransferase (C12:0) | Dodecanoly-phosphate (n-C12:0) + Glycerol 3-phosphate -> 1-dodecanoyl-sn-glycerol 3-phosphate + H+ + Phosphate | cytosol | - | WP_092992798.1 | -
1-tetradecanoyl-sn-glycerol 3-phosphate O-acyltransferase (n-C12:0) | 1-dodecanoyl-sn-glycerol 3-phosphate + Dodecanoyl-ACP (n-C12:0ACP) -> Acyl carrier protein + 1,2-didodecanoyl-sn-glycerol 3-phosphate | cytosol | 2.3.1.51 | WP_092998425.1 | -
CDP-diacylglycerol synthetase (n-C12:0) | CTP + H+ + 1,2-didodecanoyl-sn-glycerol 3-phosphate -> CDP-1,2-didodecanoylglycerol + Diphosphate | cytosol | 2.7.7.41 | WP_092993954.1 | -
Phosphatidylglycerol synthase (n-C12:0) | CDP-1,2-didodecanoylglycerol + Glycerol 3-phosphate -> CMP + H+ + Phosphatidylglycerophosphate (didodecanoyl, n-C12:0) | cytosol | 2.7.8.5 | WP_092995550.1 or WP_092997263.1 | -
Phosphatidylglycerol phosphate phosphatase (n-C14:0) | H2O + Phosphatidylglycerophosphate (didodecanoyl, n-C12:0) -> Phosphatidylglycerol (didodecanoyl, n-C12:0) + Phosphate | cytosol | 3.1.3.27 | WP_092994341.1 | -
Phosphatidylserine syntase (n-C12:0) | CDP-1,2-didodecanoylglycerol + L-Serine -> CMP + H+ + Phosphatidylserine (didodecanoyl, n-C12:0) | cytosol | 2.7.8.8 | WP_092997332.1 | -
Phosphatidylserine decarboxylase (n-C12:0) | H+ + Phosphatidylserine (didodecanoyl, n-C12:0) -> CO2 + Phosphatidylethanolamine (didodecanoyl, n-C12:0) | cytosol | 4.1.1.65 | WP_092992305.1 | -
Phosphatidate phosphatase (n-C12:0) | H2O + 1,2-didodecanoyl-sn-glycerol 3-phosphate -> 1,2-Diacyl-sn-glycerol (didodecanoyl, n-C12:0) + Phosphate | cytosol | - | - | -
Diacylglycerol kinase (n-C12:0) | 1,2-Diacyl-sn-glycerol (didodecanoyl, n-C12:0) + ATP -> ADP + H+ + 1,2-didodecanoyl-sn-glycerol 3-phosphate | cytosol | - | WP_092995487.1 | -
Acylphosphatase (C12:0) | Dodecanoly-phosphate (n-C12:0) + H2O -> Dodecanoate (n-C12:0) + 2 H+ + Phosphate | cytosol | - | WP_092997290.1 | -
2-acyl-glycerophospho-ethanolamine acyltransferase (n-C12:0) | 2-Acyl-sn-glycero-3-phosphoethanolamine (n-C12:0) + ATP + Dodecanoate (n-C12:0) -> AMP + Phosphatidylethanolamine (didodecanoyl, n-C12:0) + Diphosphate | cytosol | - | WP_092992019.1 or WP_092993827.1 or WP_092998262.1 | -
2-acyl-glycerophospho-glycerol acyltransferase (n-C12:0) | 2-Acyl-sn-glycero-3-phosphoglycerol (n-C12:0) + ATP + Dodecanoate (n-C12:0) -> AMP + Phosphatidylglycerol (didodecanoyl, n-C12:0) + Diphosphate | cytosol | - | WP_092992019.1 or WP_092993827.1 or WP_092998262.1 | -
Acyl-(acyl carrier protein):phosphate acyltransferase (C14:0) | H+ + Myristoyl-ACP (n-C14:0ACP) + Phosphate -> Acyl carrier protein + Tetradecanoyl-phosphate (n-C14:0) | cytosol | - | WP_092996259.1 or (WP_092995527.1 and WP_092996259.1) | -
Acyl-phosphate:glycerol-3-phosphate acyltransferase (C14:0) | Glycerol 3-phosphate + Tetradecanoyl-phosphate (n-C14:0) -> 1-tetradecanoyl-sn-glycerol 3-phosphate + H+ + Phosphate | cytosol | - | WP_092992798.1 | -
1-tetradecanoyl-sn-glycerol 3-phosphate O-acyltransferase (n-C14:0) | 1-tetradecanoyl-sn-glycerol 3-phosphate + Myristoyl-ACP (n-C14:0ACP) -> Acyl carrier protein + 1,2-ditetradecanoyl-sn-glycerol 3-phosphate | cytosol | 2.3.1.51 | WP_092998425.1 | -
CDP-diacylglycerol synthetase (n-C14:0) | CTP + H+ + 1,2-ditetradecanoyl-sn-glycerol 3-phosphate -> CDP-1,2-ditetradecanoylglycerol + Diphosphate | cytosol | 2.7.7.41 | WP_092993954.1 | -
Phosphatidylglycerol synthase (n-C14:0) | CDP-1,2-ditetradecanoylglycerol + Glycerol 3-phosphate -> CMP + H+ + Phosphatidylglycerophosphate (ditetradecanoyl, n-C14:0) | cytosol | - | WP_092997263.1 | -
Phosphatidylglycerol phosphate phosphatase (n-C14:0) | H2O + Phosphatidylglycerophosphate (ditetradecanoyl, n-C14:0) -> Phosphatidylglycerol (ditetradecanoyl, n-C14:0) + Phosphate | cytosol | - | WP_092994341.1 | -
Phosphatidylserine syntase (n-C14:0) | CDP-1,2-ditetradecanoylglycerol + L-Serine -> CMP + H+ + Phosphatidylserine (ditetradecanoyl, n-C14:0) | cytosol | - | - | -
Phosphatidylserine decarboxylase (n-C14:0) | H+ + Phosphatidylserine (ditetradecanoyl, n-C14:0) -> CO2 + Phosphatidylethanolamine (ditetradecanoyl, n-C14:0) | cytosol | - | - | -
Phosphatidate phosphatase (n-C14:0) | H2O + 1,2-ditetradecanoyl-sn-glycerol 3-phosphate -> 1,2-Diacyl-sn-glycerol (ditetradecanoyl, n-C14:0) + Phosphate | cytosol | - | - | -
Diacylglycerol kinase (n-C14:0) | 1,2-Diacyl-sn-glycerol (ditetradecanoyl, n-C14:0) + ATP -> ADP + H+ + 1,2-ditetradecanoyl-sn-glycerol 3-phosphate | cytosol | - | WP_092995487.1 | -
Acylphosphatase (C14:0) | H2O + Tetradecanoyl-phosphate (n-C14:0) -> 2 H+ + Phosphate + Tetradecanoate (n-C14:0) | cytosol | - | WP_092997290.1 | -
2-acyl-glycerophospho-ethanolamine acyltransferase (n-C14:0) | 2-Acyl-sn-glycero-3-phosphoethanolamine (n-C14:0) + ATP + Tetradecanoate (n-C14:0) -> AMP + Phosphatidylethanolamine (ditetradecanoyl, n-C14:0) + Diphosphate | cytosol | - | WP_092992019.1 or WP_092993827.1 or WP_092998262.1 | -
2-acyl-glycerophospho-glycerol acyltransferase (n-C14:0) | 2-Acyl-sn-glycero-3-phosphoglycerol (n-C14:0) + ATP + Tetradecanoate (n-C14:0) -> AMP + Phosphatidylglycerol (ditetradecanoyl, n-C14:0) + Diphosphate | cytosol | - | WP_092992019.1 or WP_092993827.1 or WP_092998262.1 | -
Acyl-(acyl carrier protein):phosphate acyltransferase (C14:1) | H+ + Phosphate + Cis-tetradec-7-enoyl-[acyl-carrier protein] (n-C14:1) -> Acyl carrier protein + Tetradecanoyl-phosphate (n-C14:1) | cytosol | - | WP_092996259.1 or (WP_092995527.1 and WP_092996259.1) | -
Acyl-phosphate:glycerol-3-phosphate acyltransferase (C14:1) | Glycerol 3-phosphate + Tetradecanoyl-phosphate (n-C14:1) -> 1-tetradec-7-enoyl-sn-glycerol 3-phosphate + H+ + Phosphate | cytosol | - | WP_092992798.1 | -
1-tetradec-7-enoyl-sn-glycerol 3-phosphate O-acyltransferase (n-C14:1) | 1-tetradec-7-enoyl-sn-glycerol 3-phosphate + Cis-tetradec-7-enoyl-[acyl-carrier protein] (n-C14:1) -> Acyl carrier protein + 1,2-ditetradec-7-enoyl-sn-glycerol 3-phosphate | cytosol | 2.3.1.51 | WP_092998425.1 | -
CDP-diacylglycerol synthetase (n-C14:1) | CTP + H+ + 1,2-ditetradec-7-enoyl-sn-glycerol 3-phosphate -> CDP-1,2-ditetradec-7-enoylglycerol + Diphosphate | cytosol | 2.7.7.41 | WP_092993954.1 | -
Phosphatidylglycerol synthase (n-C14:1) | CDP-1,2-ditetradec-7-enoylglycerol + Glycerol 3-phosphate -> CMP + H+ + Phosphatidylglycerophosphate (ditetradec-7-enoyl, n-C14:1) | cytosol | - | WP_092997263.1 | -
Phosphatidylglycerol phosphate phosphatase (n-C14:1) | H2O + Phosphatidylglycerophosphate (ditetradec-7-enoyl, n-C14:1) -> Phosphatidylglycerol (ditetradec-7-enoyl, n-C14:1) + Phosphate | cytosol | - | WP_092994341.1 | -
Phosphatidylserine syntase (n-C14:1) | CDP-1,2-ditetradec-7-enoylglycerol + L-Serine -> CMP + H+ + Phosphatidylserine (ditetradec-7-enoyl, n-C14:1) | cytosol | - | - | -
Phosphatidylserine decarboxylase (n-C14:1) | H+ + Phosphatidylserine (ditetradec-7-enoyl, n-C14:1) -> CO2 + Phosphatidylethanolamine (ditetradec-7-enoyl, n-C14:1) | cytosol | - | - | -
Phosphatidate phosphatase (n-C14:1) | H2O + 1,2-ditetradec-7-enoyl-sn-glycerol 3-phosphate -> 1,2-Diacyl-sn-glycerol (ditetradec-7-enoyl, n-C14:1) + Phosphate | cytosol | - | - | -
Diacylglycerol kinase (n-C14:1) | 1,2-Diacyl-sn-glycerol (ditetradec-7-enoyl, n-C14:1) + ATP -> ADP + H+ + 1,2-ditetradec-7-enoyl-sn-glycerol 3-phosphate | cytosol | - | WP_092995487.1 | -
Acylphosphatase (C14:1) | H2O + Tetradecanoyl-phosphate (n-C14:1) -> 2 H+ + Phosphate + Tetradecenoate (n-C14:1) | cytosol | - | WP_092997290.1 | -
2-acyl-glycerophospho-ethanolamine acyltransferase (n-C14:1) | 2-Acyl-sn-glycero-3-phosphoethanolamine (n-C14:1) + ATP + Tetradecenoate (n-C14:1) -> AMP + Phosphatidylethanolamine (ditetradec-7-enoyl, n-C14:1) + Diphosphate | cytosol | - | WP_092992019.1 or WP_092993827.1 or WP_092998262.1 | -
2-acyl-glycerophospho-glycerol acyltransferase (n-C14:1) | 2-Acyl-sn-glycero-3-phosphoglycerol (n-C14:1) + ATP + Tetradecenoate (n-C14:1) -> AMP + Phosphatidylglycerol (ditetradec-7-enoyl, n-C14:1) + Diphosphate | cytosol | - | WP_092992019.1 or WP_092993827.1 or WP_092998262.1 | -
Acyl-(acyl carrier protein):phosphate acyltransferase (C16:0) | H+ + Palmitoyl-ACP (n-C16:0ACP) + Phosphate -> Acyl carrier protein + Hexadecanoyl-phosphate (n-C16:0) | cytosol | - | WP_092996259.1 or (WP_092995527.1 and WP_092996259.1) | -
Acyl-phosphate:glycerol-3-phosphate acyltransferase (C16:0) | Glycerol 3-phosphate + Hexadecanoyl-phosphate (n-C16:0) -> 1-hexadecanoyl-sn-glycerol 3-phosphate + H+ + Phosphate | cytosol | - | WP_092992798.1 | -
1-hexadecanoyl-sn-glycerol 3-phosphate O-acyltransferase (n-C16:0) | 1-hexadecanoyl-sn-glycerol 3-phosphate + Palmitoyl-ACP (n-C16:0ACP) -> Acyl carrier protein + 1,2-dihexadecanoyl-sn-glycerol 3-phosphate | cytosol | 2.3.1.51 | WP_092998425.1 | -
CDP-diacylglycerol synthetase (n-C16:0) | CTP + H+ + 1,2-dihexadecanoyl-sn-glycerol 3-phosphate -> CDP-1,2-dihexadecanoylglycerol + Diphosphate | cytosol | 2.7.7.41 | WP_092993954.1 | -
Phosphatidylglycerol synthase (n-C16:0) | CDP-1,2-dihexadecanoylglycerol + Glycerol 3-phosphate -> CMP + H+ + Phosphatidylglycerophosphate (dihexadecanoyl, n-C16:0) | cytosol | 2.7.8.5 | WP_092995550.1 or WP_092997263.1 | -
Phosphatidylglycerol phosphate phosphatase (n-C16:0) | H2O + Phosphatidylglycerophosphate (dihexadecanoyl, n-C16:0) -> Phosphatidylglycerol (dihexadecanoyl, n-C16:0) + Phosphate | cytosol | 3.1.3.27 | WP_092994341.1 | -
Phosphatidylserine syntase (n-C16:0) | CDP-1,2-dihexadecanoylglycerol + L-Serine -> CMP + H+ + Phosphatidylserine (dihexadecanoyl, n-C16:0) | cytosol | 2.7.8.8 | WP_092997332.1 | -
Phosphatidylserine decarboxylase (n-C16:0) | H+ + Phosphatidylserine (dihexadecanoyl, n-C16:0) -> CO2 + Phosphatidylethanolamine (dihexadecanoyl, n-C16:0) | cytosol | 4.1.1.65 | WP_092992305.1 | -
Phosphatidate phosphatase (n-C16:0) | H2O + 1,2-dihexadecanoyl-sn-glycerol 3-phosphate -> 1,2-Diacyl-sn-glycerol (dihexadecanoyl, n-C16:0) + Phosphate | cytosol | 3.1.3.4 | - | -
Diacylglycerol kinase (n-C16:0) | 1,2-Diacyl-sn-glycerol (dihexadecanoyl, n-C16:0) + ATP -> ADP + H+ + 1,2-dihexadecanoyl-sn-glycerol 3-phosphate | cytosol | 2.7.1.107 | WP_092995487.1 | -
Acylphosphatase (C16:0) | H2O + Hexadecanoyl-phosphate (n-C16:0) -> 2 H+ + Hexadecanoate (n-C16:0) + Phosphate | cytosol | - | WP_092997290.1 | -
2-acyl-glycerophospho-ethanolamine acyltransferase (n-C16:0) | 2-Acyl-sn-glycero-3-phosphoethanolamine (n-C16:0) + ATP + Hexadecanoate (n-C16:0) -> AMP + Phosphatidylethanolamine (dihexadecanoyl, n-C16:0) + Diphosphate | cytosol | 2.3.1.40 | WP_092992019.1 or WP_092993827.1 or WP_092998262.1 | -
2-acyl-glycerophospho-glycerol acyltransferase (n-C16:0) | 2-Acyl-sn-glycero-3-phosphoglycerol (n-C16:0) + ATP + Hexadecanoate (n-C16:0) -> AMP + Phosphatidylglycerol (dihexadecanoyl, n-C16:0) + Diphosphate | cytosol | - | WP_092992019.1 or WP_092993827.1 or WP_092998262.1 | -
Acyl-(acyl carrier protein):phosphate acyltransferase (C16:1) | H+ + Cis-hexadec-9-enoyl-[acyl-carrier protein] (n-C16:1) + Phosphate -> Acyl carrier protein + Hexadecanoyl-phosphate (n-C16:1) | cytosol | - | WP_092996259.1 or (WP_092995527.1 and WP_092996259.1) | -
Acyl-phosphate:glycerol-3-phosphate acyltransferase (C16:1) | Glycerol 3-phosphate + Hexadecanoyl-phosphate (n-C16:1) -> 1-hexadec-9-enoyl-sn-glycerol 3-phosphate + H+ + Phosphate | cytosol | - | WP_092992798.1 | -
1-hexadec-7-enoyl-sn-glycerol 3-phosphate O-acyltransferase (n-C16:1) | 1-hexadec-9-enoyl-sn-glycerol 3-phosphate + Cis-hexadec-9-enoyl-[acyl-carrier protein] (n-C16:1) -> Acyl carrier protein + 1,2-dihexadec-9-enoyl-sn-glycerol 3-phosphate | cytosol | 2.3.1.51 | WP_092998425.1 | -
CDP-diacylglycerol synthetase (n-C16:1) | CTP + H+ + 1,2-dihexadec-9-enoyl-sn-glycerol 3-phosphate -> CDP-1,2-dihexadec-9-enoylglycerol + Diphosphate | cytosol | 2.7.7.41 | WP_092993954.1 | -
Phosphatidylglycerol synthase (n-C16:1) | CDP-1,2-dihexadec-9-enoylglycerol + Glycerol 3-phosphate -> CMP + H+ + Phosphatidylglycerophosphate (dihexadec-9-enoyl, n-C16:1) | cytosol | 2.7.8.5 | WP_092995550.1 or WP_092997263.1 | -
Phosphatidylglycerol phosphate phosphatase (n-C16:1) | H2O + Phosphatidylglycerophosphate (dihexadec-9-enoyl, n-C16:1) -> Phosphatidylglycerol (dihexadec-9-enoyl, n-C16:1) + Phosphate | cytosol | 3.1.3.27 | WP_092994341.1 | -
Phosphatidylserine syntase (n-C16:1) | CDP-1,2-dihexadec-9-enoylglycerol + L-Serine -> CMP + H+ + Phosphatidylserine (dihexadec-9-enoyl, n-C16:1) | cytosol | 2.7.8.8 | WP_092997332.1 | -
Phosphatidylserine decarboxylase (n-C16:1) | H+ + Phosphatidylserine (dihexadec-9-enoyl, n-C16:1) -> CO2 + Phosphatidylethanolamine (dihexadec-9enoyl, n-C16:1) | cytosol | 4.1.1.65 | WP_092992305.1 | -
Phosphatidate phosphatase (n-C16:1) | H2O + 1,2-dihexadec-9-enoyl-sn-glycerol 3-phosphate -> 1,2-Diacyl-sn-glycerol (dihexadec-9-enoyl, n-C16:1) + Phosphate | cytosol | - | - | -
Diacylglycerol kinase (n-C16:1) | 1,2-Diacyl-sn-glycerol (dihexadec-9-enoyl, n-C16:1) + ATP -> ADP + H+ + 1,2-dihexadec-9-enoyl-sn-glycerol 3-phosphate | cytosol | - | WP_092995487.1 | -
Acylphosphatase (C16:1) | H2O + Hexadecanoyl-phosphate (n-C16:1) -> 2 H+ + Hexadecenoate (n-C16:1) + Phosphate | cytosol | - | WP_092997290.1 | -
2-acyl-glycerophospho-ethanolamine acyltransferase (n-C16:1) | 2-Acyl-sn-glycero-3-phosphoethanolamine (n-C16:1) + ATP + Hexadecenoate (n-C16:1) -> AMP + Phosphatidylethanolamine (dihexadec-9enoyl, n-C16:1) + Diphosphate | cytosol | - | WP_092992019.1 or WP_092993827.1 or WP_092998262.1 | -
2-acyl-glycerophospho-glycerol acyltransferase (n-C16:1) | 2-Acyl-sn-glycero-3-phosphoglycerol (n-C16:1) + ATP + Hexadecenoate (n-C16:1) -> AMP + Phosphatidylglycerol (dihexadec-9-enoyl, n-C16:1) + Diphosphate | cytosol | - | WP_092992019.1 or WP_092993827.1 or WP_092998262.1 | -
Acyl-(acyl carrier protein):phosphate acyltransferase (C18:0) | H+ + Octadecanoyl-ACP (n-C18:0ACP) + Phosphate -> Acyl carrier protein + Octadecanoyl-phosphate (n-C18:0) | cytosol | - | WP_092996259.1 or (WP_092995527.1 and WP_092996259.1) | -
Acyl-phosphate:glycerol-3-phosphate acyltransferase (C18:0) | Glycerol 3-phosphate + Octadecanoyl-phosphate (n-C18:0) -> 1-octadecanoyl-sn-glycerol 3-phosphate + H+ + Phosphate | cytosol | - | WP_092992798.1 | -
1-octadecanoyl-sn-glycerol 3-phosphate O-acyltransferase (n-C18:0) | 1-octadecanoyl-sn-glycerol 3-phosphate + Octadecanoyl-ACP (n-C18:0ACP) -> Acyl carrier protein + 1,2-dioctadecanoyl-sn-glycerol 3-phosphate | cytosol | 2.3.1.51 | WP_092998425.1 | -
CDP-diacylglycerol synthetase (n-C18:0) | CTP + H+ + 1,2-dioctadecanoyl-sn-glycerol 3-phosphate -> CDP-1,2-dioctadecanoylglycerol + Diphosphate | cytosol | 2.7.7.41 | WP_092993954.1 | -
Phosphatidylglycerol synthase (n-C18:0) | CDP-1,2-dioctadecanoylglycerol + Glycerol 3-phosphate -> CMP + H+ + Phosphatidylglycerophosphate (dioctadecanoyl, n-C18:0) | cytosol | 2.7.8.5 | WP_092995550.1 or WP_092997263.1 | -
Phosphatidylglycerol phosphate phosphatase (n-C18:0) | H2O + Phosphatidylglycerophosphate (dioctadecanoyl, n-C18:0) -> Phosphatidylglycerol (dioctadecanoyl, n-C18:0) + Phosphate | cytosol | 3.1.3.27 | WP_092994341.1 | -
Phosphatidylserine syntase (n-C18:0) | CDP-1,2-dioctadecanoylglycerol + L-Serine -> CMP + H+ + Phosphatidylserine (dioctadecanoyl, n-C18:0) | cytosol | 2.7.8.8 | WP_092997332.1 | -
Phosphatidylserine decarboxylase (n-C18:0) | H+ + Phosphatidylserine (dioctadecanoyl, n-C18:0) -> CO2 + Phosphatidylethanolamine (dioctadecanoyl, n-C18:0) | cytosol | 4.1.1.65 | WP_092992305.1 | -
Phosphatidate phosphatase (n-C18:0) | H2O + 1,2-dioctadecanoyl-sn-glycerol 3-phosphate -> 1,2-Diacyl-sn-glycerol (dioctadecanoyl, n-C18:0) + Phosphate | cytosol | - | - | -
Diacylglycerol kinase (n-C18:0) | 1,2-Diacyl-sn-glycerol (dioctadecanoyl, n-C18:0) + ATP -> ADP + H+ + 1,2-dioctadecanoyl-sn-glycerol 3-phosphate | cytosol | - | WP_092995487.1 | -
Acylphosphatase (C18:0) | H2O + Octadecanoyl-phosphate (n-C18:0) -> 2 H+ + Octadecanoate (n-C18:0) + Phosphate | cytosol | - | WP_092997290.1 | -
2-acyl-glycerophospho-ethanolamine acyltransferase (n-C18:0) | 2-Acyl-sn-glycero-3-phosphoethanolamine (n-C18:0) + ATP + Octadecanoate (n-C18:0) -> AMP + Phosphatidylethanolamine (dioctadecanoyl, n-C18:0) + Diphosphate | cytosol | 2.3.1.40 | WP_092992019.1 or WP_092993827.1 or WP_092998262.1 | -
2-acyl-glycerophospho-glycerol acyltransferase (n-C18:0) | 2-Acyl-sn-glycero-3-phosphoglycerol (n-C18:0) + ATP + Octadecanoate (n-C18:0) -> AMP + Phosphatidylglycerol (dioctadecanoyl, n-C18:0) + Diphosphate | cytosol | - | WP_092992019.1 or WP_092993827.1 or WP_092998262.1 | -
Acyl-(acyl carrier protein):phosphate acyltransferase (C18:1) | H+ + Cis-octadec-11-enoyl-[acyl-carrier protein] (n-C18:1) + Phosphate -> Acyl carrier protein + Octadecanoyl-phosphate (n-C18:1) | cytosol | - | WP_092996259.1 or (WP_092995527.1 and WP_092996259.1) | -
Acyl-phosphate:glycerol-3-phosphate acyltransferase (C18:1) | Glycerol 3-phosphate + Octadecanoyl-phosphate (n-C18:1) -> 1-octadec-11-enoyl-sn-glycerol 3-phosphate + H+ + Phosphate | cytosol | - | WP_092992798.1 | -
1-octadec-7-enoyl-sn-glycerol 3-phosphate O-acyltransferase (n-C18:1) | 1-octadec-11-enoyl-sn-glycerol 3-phosphate + Cis-octadec-11-enoyl-[acyl-carrier protein] (n-C18:1) -> Acyl carrier protein + 1,2-dioctadec-11-enoyl-sn-glycerol 3-phosphate | cytosol | 2.3.1.51 | WP_092998425.1 | -
CDP-diacylglycerol synthetase (n-C18:1) | CTP + H+ + 1,2-dioctadec-11-enoyl-sn-glycerol 3-phosphate -> CDP-1,2-dioctadec-11-enoylglycerol + Diphosphate | cytosol | 2.7.7.41 | WP_092993954.1 | -
Phosphatidylglycerol synthase (n-C18:1) | CDP-1,2-dioctadec-11-enoylglycerol + Glycerol 3-phosphate -> CMP + H+ + Phosphatidylglycerophosphate (dioctadec-11-enoyl, n-C18:1) | cytosol | 2.7.8.5 | WP_092995550.1 or WP_092997263.1 | -
Phosphatidylglycerol phosphate phosphatase (n-C18:1) | H2O + Phosphatidylglycerophosphate (dioctadec-11-enoyl, n-C18:1) -> Phosphatidylglycerol (dioctadec-11-enoyl, n-C18:1) + Phosphate | cytosol | 3.1.3.27 | WP_092994341.1 | -
Phosphatidylserine syntase (n-C18:1) | CDP-1,2-dioctadec-11-enoylglycerol + L-Serine -> CMP + H+ + Phosphatidylserine (dioctadec-11-enoyl, n-C18:1) | cytosol | 2.7.8.8 | WP_092997332.1 | -
Phosphatidylserine decarboxylase (n-C18:1) | H+ + Phosphatidylserine (dioctadec-11-enoyl, n-C18:1) -> CO2 + Phosphatidylethanolamine (dioctadec-11-enoyl, n-C18:1) | cytosol | 4.1.1.65 | WP_092992305.1 | -
Phosphatidate phosphatase (n-C18:1) | H2O + 1,2-dioctadec-11-enoyl-sn-glycerol 3-phosphate -> 1,2-Diacyl-sn-glycerol (dioctadec-11-enoyl, n-C18:1) + Phosphate | cytosol | - | - | -
Diacylglycerol kinase (n-C18:1) | 1,2-Diacyl-sn-glycerol (dioctadec-11-enoyl, n-C18:1) + ATP -> ADP + H+ + 1,2-dioctadec-11-enoyl-sn-glycerol 3-phosphate | cytosol | - | WP_092995487.1 | -
Acylphosphatase (C18:1) | H2O + Octadecanoyl-phosphate (n-C18:1) -> 2 H+ + Octadecenoate (n-C18:1) + Phosphate | cytosol | - | WP_092997290.1 | -
2-acyl-glycerophospho-ethanolamine acyltransferase (n-C18:1) | 2-Acyl-sn-glycero-3-phosphoethanolamine (n-C18:1) + ATP + Octadecenoate (n-C18:1) -> AMP + Phosphatidylethanolamine (dioctadec-11-enoyl, n-C18:1) + Diphosphate | cytosol | - | WP_092992019.1 or WP_092993827.1 or WP_092998262.1 | -
2-acyl-glycerophospho-glycerol acyltransferase (n-C18:1) | 2-Acyl-sn-glycero-3-phosphoglycerol (n-C18:1) + ATP + Octadecenoate (n-C18:1) -> AMP + Phosphatidylglycerol (dioctadec-11-enoyl, n-C18:1) + Diphosphate | cytosol | - | WP_092992019.1 or WP_092993827.1 or WP_092998262.1 | -
Glycerol-3-phosphate dehydrogenase (NADP) | Dihydroxyacetone phosphate + H+ + NADPH -> Glycerol 3-phosphate + NADP+ | cytosol | 1.1.1.94 | WP_092998371.1 | -
Glycerophosphodiester phosphodiesterase (Glycerophosphoethanolamine) | Sn-Glycero-3-phosphoethanolamine + H2O -> Ethanolamine + Glycerol 3-phosphate + H+ | cytosol | 3.1.4.46 | WP_092993089.1 | -
Glycerophosphodiester phosphodiesterase (Glycerophosphoglycerol) | Glycerophosphoglycerol + H2O -> Glycerol + Glycerol 3-phosphate + H+ | cytosol | 3.1.4.46 | WP_092993089.1 | -
Lysophospholipase L2 (2-acylglycerophosphotidate, n-C12:0) | 2-dodecanoyl-sn-glycerol 3-phosphate + H2O -> Dodecanoate (n-C12:0) + Glycerol 3-phosphate + 2 H+ | cytosol | 3.1.1.5 | - | -
Lysophospholipase L2 (2-acylglycerophosphotidate, n-C14:0) | 2-tetradecanoyl-sn-glycerol 3-phosphate + H2O -> Glycerol 3-phosphate + 2 H+ + Tetradecanoate (n-C14:0) | cytosol | 3.1.1.5 | - | -
Lysophospholipase L2 (2-acylglycerophosphotidate, n-C14:1) | 2-tetradec-7-enoyl-sn-glycerol 3-phosphate + H2O -> Glycerol 3-phosphate + 2 H+ + Tetradecenoate (n-C14:1) | cytosol | 3.1.1.5 | - | -

Subsystem: Glycerophospholipid metabolism